Phytohormone action > gibberellin > modification and degradation > gibberellin 2-oxidase (Ga2-Ox)
Setaria viridis, MapMan bin assignment (PLAZA 5.0)

Identifier: 11.6.3.4
Parent bin: Phytohormone action > gibberellin > modification and degradation

Genes assigned to this bin (5):
- LOC117856251 (gibberellin 2-beta-dioxygenase 2)
- LOC117854792 (gibberellin 2-beta-dioxygenase 3)
- LOC117847681 (gibberellin 2-beta-dioxygenase 3)
- LOC117855565 (gibberellin 2-beta-dioxygenase 3)
- LOC117847795 (gibberellin 2-beta-dioxygenase 3)
